Organism: archaeon GW2011 AR15, genome GCA_000830295.1 (Other_Archaea); 1 of 24 orthologous groups of one pathway present.

- PduO, Cob(II)alamin adenosyltransferase (COG2096; EC 2.5.1.17): QT06_C0001G0053 (AJF60905.1, 194 aa)
  (1) 2 cob(II)alamin + reduced [electron-transfer flavoprotein] + 2 ATP = 2 adenosylcob(III)alamin + 2 triphosphate + oxidized [electron-transfer flavoprotein] + 3 H(+). (2) 2 cob(II)yrinate a,c diamide + reduced [electron-transfer flavoprotein] + 2 ATP = 2 adenosylcob(III)yrinate a,c-diamide + 2 triphosphate + oxidized [electron-transfer flavoprotein] + 3 H(+)
Not found in this genome: CysG (COG0007), CobF (COG2243), CobJ (COG1010), CobM (COG2875), CobK (COG2099), CobL (COG2241), CobL (COG2242), CobH (COG2082), CobB (COG1797), CobN (COG1429), CobT2 (COG4547), BtuR (COG2109), CobQ (COG1492), CbiB (COG1270), CobY (COG2266), CobU (COG2087), CobS (COG0368), CbiK (COG4822), SirB (COG2138), CbiG (COG2073), CbiD (COG1903), CobT (COG2038), CbiZ (COG1865)

Pathway or system: Cobalamine/B12 biosynthesis.
